Protein lipoylation via endogenous pathway in Arthrobacter wenxiniae

Class: Protein modification. Proteins placed by automatic annotation (unreviewed entries).

Sub-pathway: protein N(6)-(lipoyl)lysine from octanoyl-[acyl-carrier-protein]
Step 1 of 2: lipoyl(octanoyl) transferase (EC 2.3.1.181). Genes: lipB (G6034_18905, A0A7Y7M1N1)
  octanoyl-[ACP] + L-lysyl-[protein] = N(6)-octanoyl-L-lysyl-[protein] + holo-[ACP] + H(+) [RHEA:17665]
Step 2 of 2: lipoyl synthase (EC 2.8.1.8). Genes: G6034_19475 (A0A7Y7M1G2)
  [[Fe-S] cluster scaffold protein carrying a second [4Fe-4S](2+) cluster] + N(6)-octanoyl-L-lysyl-[protein] + 2 oxidized [2Fe-2S]-[ferredoxin] + 2 S-adenosyl-L-methionine + 4 H(+) = [[Fe-S] cluster scaffold protein] + N(6)-[(R)-dihydrolipoyl]-L-lysyl-[protein] + 4 Fe(3+) + 2 hydrogen sulfide + 2 5'-deoxyadenosine + 2 L-methionine + 2 reduced [2Fe-2S]-[ferredoxin] [RHEA:16585]
